Menaquinone biosynthesis in Simplicispira hankyongi

Class: Quinol/quinone metabolism. Proteins placed by automatic annotation (unreviewed entries).

Sub-pathway: menaquinol from 1,4-dihydroxy-2-naphthoate
Step 2 of 2: demethylmenaquinone methyltransferase (EC 2.1.1.163); 2-methoxy-6-polyprenyl-1,4-benzoquinol methylase (EC 2.1.1.201). Genes: ubiE (D3F03_09355, A0A398CHT7)
  a 2-demethylmenaquinol + S-adenosyl-L-methionine = a menaquinol + S-adenosyl-L-homocysteine + H(+) [RHEA:42640]
  a 2-methoxy-6-(all-trans-polyprenyl)benzene-1,4-diol + S-adenosyl-L-methionine = a 5-methoxy-2-methyl-3-(all-trans-polyprenyl)benzene-1,4-diol + S-adenosyl-L-homocysteine + H(+) [RHEA:28286]
